Organism: Medicago truncatula
Source: MapMan bin assignment (PLAZA 5.0)

Pyrroline-5-carboxylate synthetase (4):
Medtr3g069080, Medtr4g020110, Medtr4g095062, Medtr7g063650

Pyrroline-5-carboxylate reductase (2):
Medtr7g090160, Medtr1046s0010

MapMan bin: Amino acid metabolism > biosynthesis > glutamate family > glutamate-derived amino acids > proline > main pathway
Identifier: 4.1.1.1.4.1
Parent bin: Amino acid metabolism > biosynthesis > glutamate family > glutamate-derived amino acids > proline
Child terms with annotated genes: Amino acid metabolism > biosynthesis > glutamate family > glutamate-derived amino acids > proline > main pathway > pyrroline-5-carboxylate synthetase (4); Amino acid metabolism > biosynthesis > glutamate family > glutamate-derived amino acids > proline > main pathway > pyrroline-5-carboxylate reductase (2)
